# Cell cycle organisation > mitosis and meiosis > chromatin condensation > condensin II complex

Organism: Helianthus annuus
Source: MapMan bin assignment (PLAZA 5.0)

Cell cycle organisation > mitosis and meiosis > chromatin condensation > condensin II complex > component CAP-D2B (1):
HanXRQChr16g0501031

Cell cycle organisation > mitosis and meiosis > chromatin condensation > condensin II complex > component CAP-G2 (1):
- HanXRQChr12g0373111

Cell cycle organisation > mitosis and meiosis > chromatin condensation > condensin II complex > component CAP-H2 (1):
- HanXRQChr06g0173751

Identifier: 13.3.1.3
Parent bin: Cell cycle organisation > mitosis and meiosis > chromatin condensation
Child terms with annotated genes: Cell cycle organisation > mitosis and meiosis > chromatin condensation > condensin II complex > component CAP-D2B (1); Cell cycle organisation > mitosis and meiosis > chromatin condensation > condensin II complex > component CAP-G2 (1); Cell cycle organisation > mitosis and meiosis > chromatin condensation > condensin II complex > component CAP-H2 (1)
